Anaplerotic Reactions in Erythrobacter flavus VG1
Subsystem of EMBL GEMs Erythrobacter flavus VG1, a genome-scale metabolic model of Erythrobacter flavus VG1. It holds 7 reactions and 8 genes.
The model file names no subsystems; reactions are grouped by the subsystem or pathway that their identifiers have in BiGG, VMH, KEGG or MetaCyc, so a group may be only a fragment of its pathway.

reaction | equation | compartment | EC | gene rule | PMID
ICL: Isocitrate lyase | Isocitrate → Glyoxylate + Succinate | cytosol | 4.1.3.1 | WP_094063168.1 | -
MALS: Malate synthase | Acetyl-CoA + Glyoxylate + H2O → CoA + H+ + L-Malate | cytosol | 2.3.3.9 | WP_094062737.1 | -
ME2: Malic enzyme (NADP) | L-Malate + NADP+ → CO2 + NADPH + Pyruvate | cytosol | 1.1.1.40 | WP_067463411.1 | -
PPA: Inorganic diphosphatase | H2O + Diphosphate → H+ + 2 Phosphate | cytosol | 3.6.1.1 | ppa [WP_067463201_1] or WP_094063657.1 or WP_094063884.1 | -
PPA2: Inorganic triphosphatase | H2O + Inorganic triphosphate → H+ + Phosphate + Diphosphate | cytosol | 3.6.1.25 | WP_094063657.1 or WP_094063884.1 | -
PPC: Phosphoenolpyruvate carboxylase | CO2 + H2O + Phosphoenolpyruvate → H+ + Oxaloacetate + Phosphate | cytosol | 4.1.1.31 | WP_094064183.1 | -
PPCK: Phosphoenolpyruvate carboxykinase | ATP + Oxaloacetate → ADP + CO2 + Phosphoenolpyruvate | cytosol | 4.1.1.49 | WP_094063505.1 | -